Glycolysis in Lactobacillus amylolyticus DSM 11664

Class: Carbohydrate degradation. Proteins placed by automatic annotation (unreviewed entries).

Sub-pathway: D-glyceraldehyde 3-phosphate and glycerone phosphate from D-glucose
Step 2 of 4: glucose-6-phosphate isomerase (EC 5.3.1.9). Genes: pgi (HMPREF0493_0625, D5QA55)
  alpha-D-glucose 6-phosphate = beta-D-fructose 6-phosphate [RHEA:11816]
Step 3 of 4: 6-phosphofructokinase (EC 2.7.1.11). Genes: pfkA (HMPREF0493_1401, D4YV40)
  beta-D-fructose 6-phosphate + ATP = beta-D-fructose 1,6-bisphosphate + ADP + H(+) [RHEA:16109]

Sub-pathway: D-glyceraldehyde 3-phosphate from glycerone phosphate
Step 1 of 1: triose-phosphate isomerase (EC 5.3.1.1). Genes: tpiA (HMPREF0493_1030, D4YU19)
  D-glyceraldehyde 3-phosphate = dihydroxyacetone phosphate [RHEA:18585]

Sub-pathway: pyruvate from D-glyceraldehyde 3-phosphate
Step 2 of 5: phosphoglycerate kinase (EC 2.7.2.3). Genes: pgk (HMPREF0493_1031, D4YU20)
  (2R)-3-phosphoglycerate + ATP = (2R)-3-phospho-glyceroyl phosphate + ADP [RHEA:14801]
Step 3 of 5: phosphoglycerate mutase (2,3-diphosphoglycerate-dependent) (EC 5.4.2.11); phosphoglycerate mutase (2,3-diphosphoglycerate-independent) (EC 5.4.2.12). Genes: gpm2 (HMPREF0493_0740, D4YT79), gpm3 (HMPREF0493_0848, D4YTI7)
  (2R)-2-phosphoglycerate = (2R)-3-phosphoglycerate [RHEA:15901]
Step 4 of 5: phosphopyruvate hydratase (EC 4.2.1.11). Genes: eno (HMPREF0493_1267, D4YUQ6)
  (2R)-2-phosphoglycerate = phosphoenolpyruvate + H2O [RHEA:10164]
Step 5 of 5: pyruvate kinase (EC 2.7.1.40). Genes: pyk (HMPREF0493_1400, D4YV39)
  pyruvate + ATP = phosphoenolpyruvate + ADP + H(+) [RHEA:18157]
